Organism: Oceanobacillus iheyensis HTE831. Proteins placed by automatic annotation (unreviewed entries).

Sub-pathway: XMP from IMP
Step 1 of 1: IMP dehydrogenase (EC 1.1.1.205). Genes: guaB (OB0010, Q8EU79)
  IMP + NAD(+) + H2O = XMP + NADH + H(+) [RHEA:11708]

Pathway: XMP biosynthesis via de novo pathway (purine metabolism) in Oceanobacillus iheyensis HTE831.
